MapMan bin: Cell cycle organisation > DNA replication
Species: Beta vulgaris
Database: MapMan bin assignment (PLAZA 5.0)
Identifier: 13.2
Parent bin: Cell cycle organisation
Child terms with annotated genes: Cell cycle organisation > DNA replication > preinitiation (25); Cell cycle organisation > DNA replication > initiation (9); Cell cycle organisation > DNA replication > elongation (23); Cell cycle organisation > DNA replication > maturation (6); Cell cycle organisation > DNA replication > telomere replication (16); Cell cycle organisation > DNA replication > endoreduplication (2)

Cell cycle organisation > DNA replication > preinitiation (25):
EL10Ac1g00402, EL10Ac2g03131, EL10Ac2g03274, EL10Ac2g04116, EL10Ac2g04254, EL10Ac2g04344, EL10Ac3g06655, EL10Ac4g07649, EL10Ac4g08387, EL10Ac4g10265, EL10Ac4g10281, EL10Ac5g10416, EL10Ac5g11113, EL10Ac6g13193, EL10Ac6g14273, EL10Ac6g15267, EL10Ac6g15650, EL10Ac7g16143, EL10Ac7g17302, EL10Ac7g18099, EL10Ac8g18836, EL10Ac8g19503, EL10Ac9g21675, EL10As10g23969, EL10As5g23528

Cell cycle organisation > DNA replication > initiation (9):
EL10Ac2g04534, EL10Ac2g04744, EL10Ac3g05524, EL10Ac4g09393, EL10Ac7g17349, EL10Ac7g17891, EL10Ac9g21386, EL10Ac9g21521, EL10As5g23507

Cell cycle organisation > DNA replication > elongation (23):
EL10Ac8g19115, EL10Ac2g02589, EL10Ac5g10804, EL10Ac5g12905, EL10Ac7g15792, EL10Ac6g13532, EL10Ac4g10063, EL10Ac7g15828, EL10Ac1g01041, EL10Ac6g13434, EL10Ac5g11694, EL10Ac7g16103, EL10Ac4g08382, EL10Ac5g11138, EL10Ac3g06916, EL10Ac2g04771, EL10Ac5g12744, EL10Ac8g18289, EL10Ac6g14670, EL10Ac4g09604, EL10Ac5g11968, EL10Ac3g05085, EL10Ac2g03729

Cell cycle organisation > DNA replication > maturation (6):
EL10Ac2g02809, EL10Ac4g08688, EL10Ac9g22613, EL10Ac8g19253, EL10Ac6g15321, EL10Ac8g19259

Cell cycle organisation > DNA replication > telomere replication (16):
EL10Ac1g01349, EL10Ac1g01812, EL10Ac1g02254, EL10Ac2g04732, EL10Ac3g06656, EL10Ac3g07024, EL10Ac4g08358, EL10Ac4g10009, EL10Ac5g10526, EL10Ac7g16036, EL10Ac7g16106, EL10Ac7g16404, EL10Ac7g16566, EL10Ac9g21824, EL10Ac9g22351, EL10As3g23307

Cell cycle organisation > DNA replication > endoreduplication (2):
EL10Ac4g10318 EL10Ac7g17326
